AGORA2 Exiguobacterium undae ERR2221363: Ubiquinone and other terpenoid-quinone biosynthesis
Organism: Exiguobacterium undae ERR2221363
18 reactions and 6 genes.

1. Chorismate pyruvate lyase (CHRPL), EC 4.1.3.40
   chorismate => 4-hydroxybenzoate + Pyruvate  (cytosol)

2. Hydroxybenzoate octaprenyltransferase (HBZOPT), EC 2.5.1.39
   4-hydroxybenzoate + all-trans-Octaprenyl diphosphate => 3-Octaprenyl-4-hydroxybenzoate + Diphosphate  (cytosol)

3. Octaprenyl-hydroxybenzoate decarboxylase (OPHBDC), EC 4.1.1.-
   3-Octaprenyl-4-hydroxybenzoate + H+ => 2-Octaprenylphenol + CO2  (cytosol)

4. 2-Octaprenylphenol hydroxylase (anaerobic) (OPHHX3)
   2-Octaprenylphenol + 2 ATP + 3 H2O + NAD+ => 2-Octaprenyl-6-hydroxyphenol + 2 ADP + 3 H+ + NADH + 2 phosphate  (cytosol)

5. 2-octaprenyl-6-hydroxyphenol methylase (OHPHM), EC 2.1.1.222, 2.1.1.64
   2-Octaprenyl-6-hydroxyphenol + S-Adenosyl-L-methionine => 2-Octaprenyl-6-methoxyphenol + S-Adenosyl-L-homocysteine + H+  (cytosol)

6. 2-octaprenyl-6-methoxyphenol hydroxylase (anaerobic) (OMPHHX3), EC 1.14.13.-
   2-Octaprenyl-6-methoxyphenol + 2 ATP + 3 H2O + NAD+ => 2-Octaprenyl-6-methoxy-1,4-benzoquinol + 2 ADP + 3 H+ + NADH + 2 phosphate  (cytosol)

7. 2-Octaprenyl-6-methoxy-benzoquinol methylase (OMBZLM), EC 2.1.1.201
   2-Octaprenyl-6-methoxy-1,4-benzoquinol + S-Adenosyl-L-methionine => 2-Octaprenyl-3-methyl-6-methoxy- 1,4-benzoquinol + S-Adenosyl-L-homocysteine + H+  (cytosol)

8. 2-Octaprenyl-3-methyl-6-methoxy-1,4-benzoquinol hydroxylase (anaerobic) (OMMBLHX3), EC 1.14.13.-
   2-Octaprenyl-3-methyl-6-methoxy- 1,4-benzoquinol + 2 ATP + 3 H2O + NAD+ => 2-Octaprenyl-3-methyl-5-hydroxy-6-methoxy-1,4-benzoquinol + 2 ADP + 3 H+ + NADH + 2 phosphate  (cytosol)

9. 3-Dimethylubiquinonol 3-methyltransferase (DMQMT), EC 2.1.1.64
   2-Octaprenyl-3-methyl-5-hydroxy-6-methoxy-1,4-benzoquinol + S-Adenosyl-L-methionine => S-Adenosyl-L-homocysteine + H+ + Ubiquinol-8  (cytosol)

10. isochorismate synthase (ICHORS), EC 5.4.99.6
   chorismate <=> Isochorismate  (cytosol)
   Genes: ERR2221363.contigs.RAST.CDS.272 or ERR2221363.contigs.RAST.CDS.272

11. 2-succinyl-5-enolpyruvyl-6-hydroxy-3-cyclohexene-1-carboxylic-acid synthase (SEPHCHS), EC 2.2.1.9
   2-Oxoglutarate + H+ + Isochorismate => 2-Succinyl-5-enolpyruvyl-6-hydroxy-3-cyclohexene-1-carboxylate + CO2  (cytosol)
   Genes: ERR2221363.contigs.RAST.CDS.271

12. 2-succinyl-6-hydroxy-2,4-cyclohexadiene-1-carboxylate synthase (SHCHCS3), EC 4.2.99.20
   2-Succinyl-5-enolpyruvyl-6-hydroxy-3-cyclohexene-1-carboxylate => 2-Succinyl-6-hydroxy-2,4-cyclohexadiene-1-carboxylate + Pyruvate  (cytosol)
   Genes: ERR2221363.contigs.RAST.CDS.270

13. O-succinylbenzoate-CoA synthase (SUCBZS), EC 4.2.1.-
   2-Succinyl-6-hydroxy-2,4-cyclohexadiene-1-carboxylate => H2O + o-Succinylbenzoate  (cytosol)
   Genes: ERR2221363.contigs.RAST.CDS.267

14. o-succinylbenzoate-CoA ligase (SUCBZL), EC 6.2.1.26
   ATP + CoA + o-Succinylbenzoate => AMP + Diphosphate + O-Succinylbenzoyl-CoA  (cytosol)
   Genes: ERR2221363.contigs.RAST.CDS.268

15. 1,4-dihydroxy-2-naphthoyl-CoA synthase (DHNAS)
   H+ + O-Succinylbenzoyl-CoA => 1,4-Dihydroxy-2-naphthoyl-CoA + H2O  (cytosol)
   Genes: ERR2221363.contigs.RAST.CDS.269

16. naphthoate synthase (NPHS), EC 4.1.3.36
   O-Succinylbenzoyl-CoA => CoA + 1,4-Dihydroxy-2-naphthoate  (cytosol)
   Genes: ERR2221363.contigs.RAST.CDS.269

17. 1,4-dihydroxy-2-naphthoate octaprenyltransferase (DHNAOT4), EC 2.5.1.74
   1,4-Dihydroxy-2-naphthoate + H+ + all-trans-Octaprenyl diphosphate => 2-Demethylmenaquinol 8 + CO2 + Diphosphate  (cytosol)

18. S-adenosylmethione:2-demthylmenaquinole methyltransferase (menaquinone 8) (AMMQLT8), EC 2.1.1.163
   2-Demethylmenaquinol 8 + S-Adenosyl-L-methionine => S-Adenosyl-L-homocysteine + H+ + Menaquinol 8  (cytosol)